# Cagra.1157s0023 targets

Organism: Capsella grandiflora
Source: PlantRegMap
Method: promoter motif matches that lie in conserved elements or pass the FunTFBS conservation filter

Targets with a functional binding site (FunTFBS) (204):
Cagra.0104s0026, Cagra.0239s0011, Cagra.10834s0005, Cagra.1022s0003, Cagra.1085s0061, Cagra.0248s0044, Cagra.0380s0017, Cagra.2240s0002, Cagra.4440s0007, Cagra.3364s0003, Cagra.0228s0051, Cagra.5414s0004, Cagra.1131s0016, Cagra.2240s0001, Cagra.0834s0049, Cagra.1427s0006, Cagra.9128s0001, Cagra.0537s0020, Cagra.3373s0007, Cagra.17470s0004, Cagra.4237s0016, Cagra.1850s0035, Cagra.4824s0003, Cagra.0736s0037, Cagra.0686s0072,
Cagra.4138s0028, Cagra.0248s0059, Cagra.3356s0064, Cagra.4395s0201, Cagra.5650s0017, Cagra.1595s0022, Cagra.6745s0005, Cagra.0562s0042, Cagra.0897s0020, Cagra.4306s0003, Cagra.9536s0013, Cagra.0812s0009, Cagra.0946s0045, Cagra.20893s0007, Cagra.0736s0029, Cagra.5954s0005, Cagra.2387s0005, Cagra.4031s0044, Cagra.6745s0002, Cagra.1569s0009, Cagra.0083s0003, Cagra.0824s0055, Cagra.6624s0042, Cagra.1361s0016, Cagra.1398s0034,
Cagra.3501s0158, Cagra.0050s0105, Cagra.2387s0007, Cagra.1961s0087, Cagra.1508s0132, Cagra.1595s0023, Cagra.1232s0017, Cagra.0003s0006, Cagra.7623s0001, Cagra.2662s0005, Cagra.0434s0047, Cagra.12428s0009, Cagra.1125s0005, Cagra.4909s0047, Cagra.8193s0003, Cagra.2864s0007, Cagra.4031s0045, Cagra.10427s0030, Cagra.1629s0014, Cagra.2519s0030, Cagra.5954s0007, Cagra.4553s0015, Cagra.0926s0113, Cagra.2021s0006, Cagra.1189s0025,
Cagra.0824s0031, Cagra.0418s0007, Cagra.0239s0015, Cagra.1671s0210, Cagra.0114s0056, Cagra.2235s0036, Cagra.5249s0001, Cagra.1671s0292, Cagra.1961s0010, Cagra.0605s0109, Cagra.4610s0001, Cagra.3568s0001, Cagra.0799s0067, Cagra.2238s0008, Cagra.0003s0038, Cagra.1681s0005, Cagra.1725s0097, Cagra.3519s0010, Cagra.1504s0030, Cagra.2662s0006, Cagra.0537s0019, Cagra.0239s0026, Cagra.10745s0005, Cagra.1961s0075, Cagra.2771s0012,
Cagra.0239s0010, Cagra.0926s0041, Cagra.1561s0003, Cagra.0050s0017, Cagra.0277s0027, Cagra.8996s0005, Cagra.1696s0032, Cagra.10840s0013, Cagra.0248s0078, Cagra.0248s0079, Cagra.1378s0008, Cagra.11315s0002, Cagra.1232s0006, Cagra.6624s0041, Cagra.0906s0014, Cagra.0612s0095, Cagra.1561s0004, Cagra.0612s0073, Cagra.8477s0008, Cagra.1361s0047, Cagra.0897s0019, Cagra.6845s0035, Cagra.1535s0009, Cagra.1508s0051, Cagra.1961s0009,
Cagra.3598s0009, Cagra.1131s0015, Cagra.0083s0002, Cagra.1504s0032, Cagra.4395s0056, Cagra.1981s0013, Cagra.0483s0022, Cagra.4845s0001, Cagra.9536s0003, Cagra.0086s0006, Cagra.2622s0026, Cagra.3132s0019, Cagra.9785s0006, Cagra.0380s0016, Cagra.0084s0072, Cagra.1013s0021, Cagra.0876s0031, Cagra.2231s0013, Cagra.1725s0039, Cagra.9217s0029, Cagra.12978s0004, Cagra.0686s0029, Cagra.3519s0009, Cagra.1310s0011, Cagra.3527s0013,
Cagra.3744s0004, Cagra.2662s0008, Cagra.3217s0005, Cagra.10399s0005, Cagra.9729s0001, Cagra.0430s0021, Cagra.2350s0102, Cagra.1725s0098, Cagra.6942s0038, Cagra.1336s0013, Cagra.0888s0022, Cagra.1317s0019, Cagra.0993s0107, Cagra.2637s0003, Cagra.0288s0009, Cagra.3807s0003, Cagra.0878s0014, Cagra.1696s0056, Cagra.1013s0020, Cagra.0154s0027, Cagra.0568s0107, Cagra.0578s0002, Cagra.0342s0006, Cagra.0891s0055, Cagra.3346s0017,
Cagra.0716s0032, Cagra.1194s0065, Cagra.1232s0004, Cagra.1508s0052, Cagra.0084s0073, Cagra.0686s0071, Cagra.6777s0015, Cagra.0050s0050, Cagra.0568s0214, Cagra.1757s0009, Cagra.1961s0039, Cagra.2306s0027, Cagra.20893s0008, Cagra.5557s0006, Cagra.23907s0009, Cagra.4237s0017, Cagra.1961s0032, Cagra.7786s0002, Cagra.0568s0020, Cagra.8563s0005, Cagra.3132s0018, Cagra.0897s0015, Cagra.1226s0086, Cagra.1968s0051, Cagra.0824s0030,
Cagra.13489s0003, Cagra.2438s0015, Cagra.0686s0076, Cagra.3432s0008

Targets with a motif in a conserved element (270):
Cagra.0001s0004, Cagra.0001s0025, Cagra.0003s0025, Cagra.0003s0030, Cagra.0004s0005, Cagra.0007s0005, Cagra.0007s0006, Cagra.0007s0070, Cagra.0007s0071, Cagra.0026s0078, Cagra.0026s0079, Cagra.0027s0006, Cagra.0050s0019, Cagra.0050s0021, Cagra.0050s0022, Cagra.0050s0108, Cagra.0050s0124, Cagra.0050s0125, Cagra.0053s0007, Cagra.0053s0008, Cagra.0062s0033, Cagra.0062s0036, Cagra.0096s0022, Cagra.0096s0023, Cagra.0096s0068,
Cagra.0096s0089, Cagra.0096s0090, Cagra.0133s0029, Cagra.0134s0010, Cagra.0202s0039, Cagra.0239s0022, Cagra.0239s0047, Cagra.0265s0002, Cagra.0277s0012, Cagra.0342s0054, Cagra.0430s0030, Cagra.0430s0054, Cagra.0430s0055, Cagra.0434s0037, Cagra.0448s0032, Cagra.0450s0014, Cagra.0483s0033, Cagra.0483s0034, Cagra.0483s0076, Cagra.0487s0021, Cagra.0503s0006, Cagra.0503s0010, Cagra.0551s0031, Cagra.0551s0032, Cagra.0551s0060,
Cagra.0558s0013, Cagra.0568s0096, Cagra.0568s0097, Cagra.0568s0158, Cagra.0568s0241, Cagra.0578s0024, Cagra.0594s0008, Cagra.0596s0016, Cagra.0596s0053, Cagra.0612s0022, Cagra.0612s0060, Cagra.0612s0096, Cagra.0618s0006, Cagra.0618s0007, Cagra.0664s0018, Cagra.0664s0041, Cagra.0664s0042, Cagra.0686s0006, Cagra.0701s0012, Cagra.0701s0013, Cagra.0716s0008, Cagra.0716s0062, Cagra.0736s0009, Cagra.0753s0022, Cagra.0769s0005,
Cagra.0796s0015, Cagra.0799s0026, Cagra.0799s0093, Cagra.0799s0094, Cagra.0824s0097, Cagra.0824s0098, Cagra.0834s0040, Cagra.0846s0001, Cagra.0860s0002, Cagra.0860s0003, Cagra.0860s0004, Cagra.0876s0010, Cagra.0887s0010, Cagra.0891s0038, Cagra.0891s0039, Cagra.0891s0090, Cagra.0917s0024, Cagra.0925s0022, Cagra.0925s0023, Cagra.0925s0072, Cagra.0926s0063, Cagra.0926s0109, Cagra.0932s0006, Cagra.0993s0039, Cagra.0993s0105,
Cagra.10175s0002, Cagra.1043s0042, Cagra.10510s0007, Cagra.10745s0006, Cagra.1085s0045, Cagra.1111s0012, Cagra.1111s0033, Cagra.1131s0027, Cagra.1157s0023, Cagra.1189s0027, Cagra.1195s0005, Cagra.1201s0003, Cagra.1211s0001, Cagra.1220s0006, Cagra.1225s0025, Cagra.1226s0076, Cagra.1301s0013, Cagra.1336s0025, Cagra.1361s0045, Cagra.1372s0018, Cagra.1383s0082, Cagra.1393s0006, Cagra.1399s0003, Cagra.1399s0004, Cagra.14108s0003,
Cagra.1415s0013, Cagra.15018s0003, Cagra.1504s0067, Cagra.1508s0061, Cagra.1508s0138, Cagra.1508s0139, Cagra.1508s0140, Cagra.1517s0010, Cagra.1549s0005, Cagra.1561s0016, Cagra.1569s0006, Cagra.1597s0003, Cagra.1597s0009, Cagra.1597s0016, Cagra.16178s0002, Cagra.16178s0003, Cagra.1618s0014, Cagra.1626s0043, Cagra.1642s0059, Cagra.1671s0025, Cagra.1671s0075, Cagra.1671s0087, Cagra.1671s0242, Cagra.1671s0282, Cagra.16943s0001,
Cagra.1695s0024, Cagra.1696s0055, Cagra.1707s0002, Cagra.17186s0002, Cagra.1718s0010, Cagra.1718s0011, Cagra.1725s0089, Cagra.1744s0020, Cagra.1777s0002, Cagra.1777s0010, Cagra.1787s0006, Cagra.18132s0001, Cagra.1822s0022, Cagra.18315s0006, Cagra.1889s0012, Cagra.1889s0013, Cagra.1917s0004, Cagra.1957s0006, Cagra.1961s0001, Cagra.1961s0061, Cagra.1961s0094, Cagra.1968s0091, Cagra.1981s0026, Cagra.1986s0004, Cagra.19940s0002,
Cagra.2007s0013, Cagra.2007s0041, Cagra.20869s0008, Cagra.2093s0006, Cagra.2098s0053, Cagra.2098s0054, Cagra.2098s0070, Cagra.2098s0071, Cagra.21096s0002, Cagra.2117s0065, Cagra.2129s0010, Cagra.2236s0028, Cagra.2238s0064, Cagra.2238s0089, Cagra.2238s0090, Cagra.2240s0034, Cagra.2240s0037, Cagra.2248s0003, Cagra.2252s0010, Cagra.22718s0003, Cagra.2315s0010, Cagra.2374s0058, Cagra.2494s0015, Cagra.2515s0047, Cagra.2519s0049,
Cagra.2636s0018, Cagra.2637s0004, Cagra.2692s0006, Cagra.2692s0015, Cagra.2692s0019, Cagra.27134s0001, Cagra.2767s0003, Cagra.2767s0007, Cagra.2848s0017, Cagra.2848s0041, Cagra.2849s0011, Cagra.2849s0012, Cagra.2925s0002, Cagra.2969s0014, Cagra.2991s0035, Cagra.3125s0002, Cagra.3126s0013, Cagra.3262s0016, Cagra.3343s0003, Cagra.3356s0056, Cagra.3373s0006, Cagra.3467s0017, Cagra.3501s0002, Cagra.3501s0122, Cagra.3517s0053,
Cagra.3527s0012, Cagra.3527s0029, Cagra.3528s0008, Cagra.3675s0007, Cagra.3706s0004, Cagra.3706s0006, Cagra.3706s0007, Cagra.3706s0038, Cagra.3745s0018, Cagra.3807s0001, Cagra.3823s0023, Cagra.4006s0023, Cagra.4006s0024, Cagra.4031s0010, Cagra.4093s0031, Cagra.4190s0002, Cagra.4190s0003, Cagra.4273s0011, Cagra.4396s0002, Cagra.4396s0007, Cagra.4396s0031, Cagra.4396s0069, Cagra.4399s0009, Cagra.4491s0002, Cagra.4538s0006,
Cagra.4622s0007, Cagra.4894s0027, Cagra.4909s0004, Cagra.5118s0018, Cagra.5163s0003, Cagra.5249s0020, Cagra.5494s0005, Cagra.6011s0017, Cagra.6152s0001, Cagra.6152s0002, Cagra.6571s0004, Cagra.6845s0005, Cagra.6845s0066, Cagra.6943s0030, Cagra.7053s0002, Cagra.7254s0003, Cagra.7286s0002, Cagra.8632s0005, Cagra.8632s0006, Cagra.9553s0002
